Biotin biosynthesis in Sulfuracidifex tepidarius IC-007

Genome GCF_008326385.1 (Crenarchaeota); 2 of 8 orthologous groups present.

- UbiE, Ubiquinone/menaquinone biosynthesis C-methylase UbiE/MenG (COG2226): F1551_RS05335 (WP_054845631.1, 199 aa), F1551_RS05910 (WP_162302119.1, 231 aa), F1551_RS06290 (WP_149528523.1, 189 aa), F1551_RS12760 (WP_054845288.1, 182 aa)
- BirA2, Biotin-protein ligase (COG0340; EC 6.3.4.15): F1551_RS05865 (WP_054845706.1, 228 aa)
Not found in this genome: CypX (COG2124), BioW (COG1424), BioF (COG0156), BioA (COG0161), BioD (COG0132), BioB (COG0502)
